Organism: Homo sapiens
Source: HumanCyc (gene list; steps from MetaCyc)
The source copy stores no step order; order and directions below are inferred from shared metabolites.

Reaction steps:
1. L-homocysteine + glycine betaine => L-methionine + N,N-dimethylglycine (EC 2.1.1.5)
   enzyme: betaine--homocysteine S-methyltransferase, encoded by BHMT
2. N,N-dimethylglycine + a tetrahydrofolate + an oxidized electron-transfer flavoprotein + H+ => sarcosine + a 5,10-methylenetetrahydrofolate + a reduced electron-transfer flavoprotein (EC 1.5.8.4)
   enzyme: dimethylglycine dehydrogenase, encoded by DMGDH; located in mitochondrion
3. sarcosine + a tetrahydrofolate + an oxidized electron-transfer flavoprotein + H+ => glycine + a 5,10-methylenetetrahydrofolate + a reduced electron-transfer flavoprotein (EC 1.5.8.3)
4. tetrahydrofolate + L-serine <=> glycine + H2O + 5,10-methylenetetrahydrofolate (EC 2.1.2.1)
   enzyme: serine hydroxymethyltransferase, encoded by SHMT2; located in mitochondrion; evidence: experimental, PMID 8999870. Note: Serine hydroxymethyltransferase (SHMT) is a pyridoxal phosphate-dependent enzyme present in both mitochondria and the cytoplasm that generates one-carbon units using the hydroxymethyl group of the amino acid serine as a substrate [PMID 18644786]. These one carbon hydroxymethyl groups are ferried between reactions by folates, which act as cofactors in both bacterial and mammalian cells. They are utilized in the biosynthesis of various cellular components, including glycine, methionine, formylmethionine, thymidylate and purine nucleotides. SHMT plays a key role in regulating DNA synthesis through the supply of folate which is a cofactor for dTMP biosynthesis [PMID 19734144]. The human SHMT consists of two isozymes.
   enzyme: serine hydroxymethyltransferase, cytosolic, encoded by SHMT1; located in cytosol

Genes (5): BHMT, DMGDH, SHMT2, SHMT1, SARDH

The pathway described above is: glycine betaine degradation II (mammalian)

Identifier: PWY-3661-1
Pathway class: Glycine Betaine Degradation
Expected taxonomic range: Mammalia
